Aminosugar metabolism in Clostridium nexile DSM 1787
Subsystem of AGORA2 Clostridium nexile DSM 1787, a genome-scale metabolic model of Clostridium nexile DSM 1787, version 2.01. It holds 11 reactions and 15 genes.

- N-acetyl-D-glucosamine 6-phosphate(2-) + H2O => Acetate + D-Glucosamine 6-phosphate in the cytosol. N-Acetylglucosamine-6-Phosphate Deacetylase (EC 3.5.1.25), encoded by 500632.7.peg.656.
- D-Glucosamine 6-phosphate + H2O => D-Fructose 6-phosphate + Ammonium in the cytosol. Glucosamine-6-Phosphate Deaminase (EC 3.5.99.6), encoded by 500632.7.peg.655.
- D-Fructose 6-phosphate + L-glutamine => D-Glucosamine 6-phosphate + L-glutamate in the cytosol. Glutamine-Fructose-6-Phosphate Transaminase (EC 2.6.1.16), encoded by 500632.7.1687.peg or 500632.7.59.peg.
- N,N-diacetylchitobiose + H2O <=> 2 N-acetyl-D-glucosamine in the cytosol. Hexosaminidase (EC 3.2.1.52), encoded by 500632.7.peg.2441 or 500632.7.peg.2785.
- N-Acetyl-D-glucosamine 1-phosphate + H+ + UTP => Diphosphate + UDP-N-acetyl-alpha-D-glucosamine(2-) in the cytosol. UDP-N-Acetylglucosamine Diphosphorylase (EC 2.7.7.23), encoded by 500632.7.2837_4_5.peg.
- UDP-N-acetyl-alpha-D-glucosamine(2-) <=> UDP-N-acetyl-D-mannosamine in the cytosol. UDP-N-acetylglucosamine 2-epimerase (EC 5.1.3.14), encoded by 500632.7.peg.1700 or 500632.7.peg.83.
- UDP-N-acetyl-D-mannosamine + Undecaprenyl diphospho N-acetyl-glucosamine <=> N-Acetyl-beta-D-mannosaminyl-1,4-N-acetyl-D- glucosaminyldiphosphoundecaprenol + H+ + UDP in the cytosol. beta-1,4-N-acetylmannosaminyltransferase (EC 2.4.1.187), encoded by 500632.7.peg.1702.
- H2O + UDP-N-acetyl-alpha-D-glucosamine(2-) <=> N-acetyl-D-mannosamine + H+ + UDP in the cytosol. UDP-N-acetyl-D-glucosamine 2-epimerase (Hydrolysis) (EC 3.2.1.183, 5.1.3.14, 5.1.3.7), encoded by 500632.7.peg.1700 or 500632.7.peg.83.
- UDP-N-acetyl-alpha-D-glucosamine(2-) <=> UDP-N-acetyl-D-galactosamine(2-) in the cytosol. UDP-N-Acetylglucosamine 4-Epimerase (EC 5.1.3.7), encoded by 500632.7.peg.1686 or 500632.7.peg.1707 or 500632.7.peg.2694.
- Phosphoenolpyruvate + UDP-N-acetyl-alpha-D-glucosamine(2-) <=> phosphate + UDP-N-acetyl-3-O-(1-carboxyvinyl)-D-glucosamine in the cytosol. UDP-N-acetylglucosamine 1-carboxyvinyltransferase (EC 2.5.1.7), encoded by 500632.7.peg.1732.
- UDP-D-galactose(2-) => UDP-D-galacto-1,4-furanose in the cytosol. UDPgalactopyranose mutase (EC 5.4.99.9), encoded by 500632.7.peg.3180.

Genes: 500632.7.peg.656, 500632.7.peg.2441, 500632.7.peg.2785, 500632.7.peg.655, 500632.7.1687.peg, 500632.7.59.peg, 500632.7.peg.1702, 500632.7.peg.1700, 500632.7.peg.83, 500632.7.peg.1686, 500632.7.peg.1707, 500632.7.peg.2694, 500632.7.peg.1732, 500632.7.2837_4_5.peg, 500632.7.peg.3180